Organism: Panicum hallii
Source: MapMan bin assignment (PLAZA 5.0)

Genes assigned to this bin (2):
- Pahal.9G253200
- Pahal.9G592100

MapMan bin: Protein biosynthesis > ribosome biogenesis > small ribosomal subunit (SSU) > SSU proteome > component RPS28
Identifier: 17.1.3.1.30
Parent bin: Protein biosynthesis > ribosome biogenesis > small ribosomal subunit (SSU) > SSU proteome
